Organism: Candidatus Chloroploca asiatica. Proteins placed by automatic annotation (unreviewed entries).

Sub-pathway: 5-aminolevulinate from L-glutamyl-tRNA(Glu)
Step 1 of 2: glutamyl-tRNA reductase (EC 1.2.1.70). Genes: hemA (A9Q02_14445, A0A2H3L9E0)
  (S)-4-amino-5-oxopentanoate + tRNA(Glu) + NADP(+) = L-glutamyl-tRNA(Glu) + NADPH + H(+) [RHEA:12344]
Step 2 of 2: glutamate-1-semialdehyde 2,1-aminomutase (EC 5.4.3.8). Genes: hemL (A9Q02_14420, A0A2H3KLI5)
  (S)-4-amino-5-oxopentanoate = 5-aminolevulinate [RHEA:14265]

Sub-pathway: coproporphyrinogen-III from 5-aminolevulinate
Step 1 of 4: porphobilinogen synthase (EC 4.2.1.24). Genes: A9Q02_14430 (A0A2H3L6S0)
  2 5-aminolevulinate = porphobilinogen + 2 H2O + H(+) [RHEA:24064]
Step 4 of 4: uroporphyrinogen decarboxylase (EC 4.1.1.37). Genes: hemE (A9Q02_14425, A0A2H3KUD4)
  uroporphyrinogen III + 4 H(+) = coproporphyrinogen III + 4 CO2 [RHEA:19865]

Sub-pathway: protoporphyrinogen-IX from coproporphyrinogen-III (AdoMet route)
Step 1 of 1: coproporphyrinogen dehydrogenase (EC 1.3.98.3). Genes: A9Q02_14475 (A0A2H3KUE4)
  coproporphyrinogen III + 2 S-adenosyl-L-methionine = protoporphyrinogen IX + 2 5'-deoxyadenosine + 2 L-methionine + 2 CO2 [RHEA:15425]

Pathway: protoporphyrin-IX biosynthesis (porphyrin-containing compound metabolism) in Candidatus Chloroploca asiatica.
